Alternate Carbon Metabolism in Flavobacterium crassostreae LPB0076
Subsystem of EMBL GEMs Flavobacterium crassostreae LPB0076, a genome-scale metabolic model of Flavobacterium crassostreae LPB0076. It holds 47 reactions and 33 genes.
The model file names no subsystems; reactions are grouped by the subsystem or pathway that their identifiers have in BiGG, VMH, KEGG or MetaCyc, so a group may be only a fragment of its pathway.

reaction | equation | compartment | EC | gene rule | PMID
A5PISO: Arabinose-5-phosphate isomerase | D-Ribulose 5-phosphate ⇌ D-Arabinose 5-phosphate | cytosol | 5.3.1.13 | WP_099092447.1 | -
ACM6PH: N-acetylmuramate 6-phosphate hydrolase | N-acetylmuramate 6-phosphate + H2O → N-Acetyl-D-glucosamine 6-phosphate + D-Lactate | cytosol | 4.2.1.126 | WP_066334664.1 | -
AMANAPEr: N-acetylmannosamine 6-phosphate epimerase | N-Acetyl-D-mannosamine 6-phosphate ⇌ N-Acetyl-D-glucosamine 6-phosphate | cytosol | 5.1.3.9 | - | -
ALCD19: Alcohol dehydrogenase (glycerol) | D-Glyceraldehyde + H+ + NADH ⇌ Glycerol + NAD+ | cytosol | 1.1.1.72 | - | -
ALDD2x: Aldehyde dehydrogenase (acetaldehyde, NAD) | Acetaldehyde + H2O + NAD+ → Acetate + 2 H+ + NADH | cytosol | 1.2.1.5 | WP_066333046.1 or WP_066336990.1 or WP_070786746.1 | -
ALLTAMH: Allantoate amidohydrolase | Allantoate + 2 H+ + 2 H2O → CO2 + 2 Ammonium + (-)-Ureidoglycolate | cytosol | 3.5.3.9 | - | -
AMANK: N-acetyl-D-mannosamine kinase | N-Acetyl-D-mannosamine + ATP → N-Acetyl-D-mannosamine 6-phosphate + ADP + H+ | cytosol | 2.7.1.60 | - | -
ARABDI: L-fucose isomerase | D Arabinose ⇌ D-Ribulose | cytosol | 5.3.1.3 | WP_099092442.1 | -
DHEDAA: 2,4-dihydroxyhept-2-ene-1,7-dioic acid aldolase | 2,4-Dihydroxyhept-2-enedioate → Pyruvate + Succinic semialdehyde | cytosol | 4.1.2.52 | - | -
FFSD: Beta-fructofuranosidase | H2O + Sucrose 6-phosphate → D-Fructose + D-Glucose 6-phosphate | cytosol | 3.2.1.26 | WP_066332726.1 | -
HEX7: Hexokinase (D-fructose:ATP) | ATP + D-Fructose → ADP + D-Fructose 6-phosphate + H+ | cytosol | 2.7.1.4 | - | -
MAN6PI: Mannose-6-phosphate isomerase | D-Mannose 6-phosphate ⇌ D-Fructose 6-phosphate | cytosol | 5.3.1.8 | WP_066333872.1 or WP_066334033.1 | -
XYLI2: Xylose isomerase | D-Glucose ⇌ D-Fructose | cytosol | 5.3.1.5 | - | -
PGMT: Phosphoglucomutase | D-Glucose 1-phosphate ⇌ D-Glucose 6-phosphate | cytosol | 5.4.2.5 | WP_066334539.1 or WP_066336215.1 | -
G3PD2: Glycerol-3-phosphate dehydrogenase (NADP) | Glycerol 3-phosphate + NADP+ ⇌ Dihydroxyacetone phosphate + H+ + NADPH | cytosol | 1.1.1.94 | WP_066333093.1 | -
TGBPA: Tagatose-bisphosphate aldolase | D-Tagatose 1,6-biphosphate ⇌ Dihydroxyacetone phosphate + Glyceraldehyde 3-phosphate | cytosol | 4.1.2.40 | - | -
GAL1PPpp: D-galactose 1-phosphatase | Alpha-D-Galactose 1-phosphate + H2O → D-Galactose + Phosphate | periplasm | 3.1.3.94 | WP_066335530.1 | -
GALS3: A-galactosidase (melibiose) | H2O + Melibiose → D-Galactose + D-Glucose | cytosol | 3.2.1.22 | WP_066335522.1 | -
GALKr: Galactokinase | ATP + D-Galactose ⇌ ADP + Alpha-D-Galactose 1-phosphate + H+ | cytosol | 2.7.1.6 | WP_066335767.1 | -
UGLT: UDPglucose--hexose-1-phosphate uridylyltransferase | Alpha-D-Galactose 1-phosphate + UDPglucose ⇌ D-Glucose 1-phosphate + UDPgalactose | cytosol | 2.7.7.12 | WP_066335769.1 | -
UDPG4E: UDPglucose 4-epimerase | UDPglucose ⇌ UDPgalactose | cytosol | 5.1.3.2 | WP_066333345.1 or WP_066336166.1 or WP_078055267.1 | -
GLTPD: Galactitol-1-phosphate dehydrogenase | Galactitol 1-phosphate + NAD+ ⇌ H+ + NADH + D-Tagatose 6-phosphate | cytosol | 1.1.1.251, 1.1.1. | - | -
PFK_2: Phosphofructokinase | ATP + D-Tagatose 6-phosphate → ADP + H+ + D-Tagatose 1,6-biphosphate | cytosol | 2.7.1.56 | WP_066333194.1 or WP_066335706.1 | -
HPYRRx: Hydroxypyruvate reductase (NADH) | H+ + Hydroxypyruvate + NADH → (R)-Glycerate + NAD+ | cytosol | 1.1.1.81 | WP_066334414.1 | -
LACZ: B-galactosidase | H2O + Lactose → D-Galactose + D-Glucose | cytosol | 3.2.1.23 | WP_066335512.1 | -
LCARS: Lacaldehyde reductase (S-propane-1,2-diol forming) | H+ + L-Lactaldehyde + NADH ⇌ (S)-Propane-1,2-diol + NAD+ | cytosol | 1.1.1.77 | WP_066336990.1 | -
MMM: Methylmalonyl-CoA mutase | Succinyl-CoA → (S)-Methylmalonyl-CoA | cytosol | - | WP_066332583.1 | -
MMCD: Methylmalonyl-CoA decarboxylase | H+ + (S)-Methylmalonyl-CoA → CO2 + Propanoyl-CoA | cytosol | 4.1.1.9 | - | -
POR3b: Pyruvate synthase | 2-Oxobutanoate + CoA + Ferredoxin (oxidized form 4:2) ⇌ CO2 + H+ + Propanoyl-CoA + Ferredoxin (reduced form 4:2) | cytosol | - | - | -
VOR3b: 3-methyl-2-oxopentanoate dehydrogenase (ferredoxin) | (S)-3-Methyl-2-oxopentanoate + CoA + Ferredoxin (oxidized form 4:2) ⇌ CO2 + H+ + 2-Methylbutanoyl-CoA + Ferredoxin (reduced form 4:2) | cytosol | - | - | -
PTA2: Phosphate acetyltransferase | Phosphate + Propanoyl-CoA → CoA + Propanoyl phosphate | cytosol | 2.3.1.8 | WP_066331388.1 | -
PPAKr: Propionate kinase | ADP + Propanoyl phosphate ⇌ ATP + Propionate (n-C3:0) | cytosol | 2.7.2.15 | WP_066331387.1 | -
ACCOAL: Acetate-CoA ligase (ADP-forming) | ATP + CoA + Propionate (n-C3:0) → ADP + Phosphate + Propanoyl-CoA | cytosol | 6.2.1.13 | WP_066330803.1 | -
MME: Methylmalonyl-CoA epimerase | (R)-Methylmalonyl-CoA ⇌ (S)-Methylmalonyl-CoA | cytosol | 5.1.99.1 | WP_066333428.1 | -
MMM2: Methylmalonyl-CoA mutase | Succinyl-CoA → (R)-Methylmalonyl-CoA | cytosol | 5.4.99.2 | WP_066332583.1 | -
PACCOAL: Phenylacetate-CoA ligase | ATP + CoA + Phenylacetic acid → AMP + Phenylacetyl-CoA + Diphosphate | cytosol | 6.2.1.30 | WP_066332892.1 | -
PGLYCP: Phosphoglycolate phosphatase | 2-Phosphoglycolate + H2O → Glycolate + Phosphate | cytosol | 3.1.3.18 | WP_066334972.1 or WP_066335496.1 | -
PMANM: Phosphomannomutase | D-Mannose 1-phosphate ⇌ D-Mannose 6-phosphate | cytosol | 5.4.2.8 | WP_066330949.1 or WP_066332247.1 | -
TAG1PK: D Tagatose 1 phosphate kinase | ATP + D-Tagatose-1-phosphate → ADP + H+ + D-Tagatose 1,6-biphosphate | cytosol | - | WP_066333194.1 | -
AMALT2: Amylomaltase (maltotetraose) | Maltose + Maltotetraose → D-Glucose + Maltopentaose | cytosol | 2.4.1.25 | - | -
AMALT3: Amylomaltase (maltopentaose) | Maltose + Maltopentaose → D-Glucose + Maltohexaose | cytosol | 2.4.1.25 | - | -
AMALT4: Amylomaltase (maltohexaose) | Maltose + Maltohexaose → D-Glucose + Maltoheptaose | cytosol | 2.4.1.25 | - | -
MLTG5: Maltodextrin glucosidase (maltoheptaose) | H2O + Maltoheptaose → D-Glucose + Maltohexaose | cytosol | 3.2.1.20 | WP_066335522.1 | -
MLTG4: Maltodextrin glucosidase (maltohexaose) | H2O + Maltohexaose → D-Glucose + Maltopentaose | cytosol | 3.2.1.20 | WP_066335522.1 | -
MLTG3: Maltodextrin glucosidase (maltopentaose) | H2O + Maltopentaose → D-Glucose + Maltotetraose | cytosol | 3.2.1.74 | WP_066335522.1 | -
MLTG2: Maltodextrin glucosidase (maltotetraose) | H2O + Maltotetraose → D-Glucose + Maltotriose | cytosol | - | WP_066335522.1 | -
MLTG1: Maltodextrin glucosidase (maltotriose) | H2O + Maltotriose → D-Glucose + Maltose | cytosol | 3.2.1.20 | WP_066335522.1 | -